Lipopolysaccharide Biosynthesis / Recycling in Bergeyella zoohelcum ATCC 43767
Subsystem of EMBL GEMs Bergeyella zoohelcum ATCC 43767, a genome-scale metabolic model of Bergeyella zoohelcum ATCC 43767. It holds 17 reactions and 13 genes.
The model file names no subsystems; reactions are grouped by the subsystem or pathway that their identifiers have in BiGG, VMH, KEGG or MetaCyc, so a group may be only a fragment of its pathway.

- D-Arabinose 5-phosphate + H2O + Phosphoenolpyruvate → 3-Deoxy-D-manno-octulosonate 8-phosphate + Phosphate in the cytosol. 3-deoxy -D-manno-octulosonic -acid 8-phosphate synthase (EC 2.5.1.55), encoded by WP_002662638.1.
- H2O + 3-Deoxy-D-manno-octulosonate 8-phosphate → 3-Deoxy-D-manno-2-octulosonate + Phosphate in the cytosol. 3-deoxy-manno-octulosonate-8-phosphatase (EC 3.1.3.45), encoded by WP_002661715.1.
- CTP + 3-Deoxy-D-manno-2-octulosonate → CMP-3-deoxy-D-manno-octulosonate + Diphosphate in the cytosol. 3-deoxy-manno-octulosonate cytidylyltransferase (EC 2.7.7.38), encoded by WP_002664518.1.
- CMP-3-deoxy-D-manno-octulosonate + 2,3,2'3'-Tetrakis(beta-hydroxymyristoyl)-D-glucosaminyl-1,6-beta-D-glucosamine 1,4'-bisphosphate → CMP + H+ + KDO-lipid IV(A) in the cytosol. 3-deoxy-D-manno-octulosonic acid transferase (EC 2.4.99.12), encoded by WP_002664318.1.
- CMP-3-deoxy-D-manno-octulosonate + KDO-lipid IV(A) → CMP + H+ + KDO(2)-lipid IV(A) in the cytosol. 3-deoxy-D-manno-octulosonic acid transferase (EC 2.4.99.13), encoded by WP_002664318.1.
- Dodecanoyl-ACP (n-C12:0ACP) + KDO(2)-lipid IV(A) → Acyl carrier protein + KDO(2)-lipid IV(A) with laurate in the cytosol. Endotoxin Synthesis (lauroyl transferase) (EC 2.3.1.241), no gene assigned.
- (R)-3-Hydroxytetradecanoyl-[acyl-carrier protein] + UDP-N-acetyl-D-glucosamine ⇌ Acyl carrier protein + UDP-3-O-(3-hydroxytetradecanoyl)-N-acetylglucosamine in the cytosol. UDP-N-acetylglucosamine acyltransferase (EC 2.3.1.129), encoded by WP_002664210.1 or (WP_002664210.1 and WP_002664417.1).
- H2O + UDP-3-O-(3-hydroxytetradecanoyl)-N-acetylglucosamine → Acetate + UDP-3-O-(3-hydroxytetradecanoyl)-D-glucosamine in the cytosol. UDP-3-O-acetylglucosamine deacetylase (EC 3.5.1.108), encoded by WP_002664209.1.
- (R)-3-Hydroxytetradecanoyl-[acyl-carrier protein] + UDP-3-O-(3-hydroxytetradecanoyl)-D-glucosamine → Acyl carrier protein + H+ + UDP-2,3-bis(3-hydroxytetradecanoyl)glucosamine in the cytosol. UDP-3-O-(3-hydroxymyristoyl)glucosamine acyltransferase (EC 2.3.1.191), encoded by WP_002664208.1.
- 2,3-Bis(3-hydroxytetradecanoyl)-beta-D-glucosaminyl 1-phosphate + UDP-2,3-bis(3-hydroxytetradecanoyl)glucosamine → H+ + Lipid A Disaccharide + UDP in the cytosol. Lipid A disaccaride synthase (EC 2.4.1.182), encoded by WP_002664325.1.
- ATP + Lipid A Disaccharide → ADP + H+ + 2,3,2'3'-Tetrakis(beta-hydroxymyristoyl)-D-glucosaminyl-1,6-beta-D-glucosamine 1,4'-bisphosphate in the cytosol. Tetraacyldisaccharide 4'kinase (EC 2.7.1.130), encoded by WP_002664555.1.
- H2O + UDP-2,3-bis(3-hydroxytetradecanoyl)glucosamine → 2 H+ + 2,3-Bis(3-hydroxytetradecanoyl)-beta-D-glucosaminyl 1-phosphate + UMP in the cytosol. UDP-sugar hydrolase (EC 3.6.1.54), encoded by WP_002662363.1.
- KDO(2)-lipid IV(A) with laurate + Myristoyl-ACP (n-C14:0ACP) → Acyl carrier protein + KDO(2)-lipid (A) in the cytosol. Endotoxin Synthesis (myristoyl transferase) (EC 2.3.1.243), no gene assigned.
- ATP [cytosol] + H2O [cytosol] + KDO(2)-lipid (A) [cytosol] → ADP [cytosol] + H+ [cytosol] + Phosphate [cytosol] + KDO(2)-lipid (A) [periplasm]. Lipid A transport via ABC system (periplasm), encoded by WP_002662038.1.
- KDO(2)-lipid (A) + Phosphatidylethanolamine (dihexadec-9enoyl, n-C16:1) → 1,2-Diacyl-sn-glycerol (dihexadec-9-enoyl, n-C16:1) + Phosphoethanolamine KDO(2)-lipid (A) in the periplasm. Phosphoethanolamine transferase (c-C16:1), encoded by WP_002662544.1.
- Phosphoethanolamine KDO(2)-lipid (A) [periplasm] → Phosphoethanolamine KDO(2)-lipid (A) [extracellular space]. Phosphoethanolamine lipid A transport via vector (periplasm to extracellular), no gene assigned.
- KDO(2)-lipid (A) + Phosphatidylethanolamine (dioctadec-11-enoyl, n-C18:1) → 1,2-Diacyl-sn-glycerol (dioctadec-11-enoyl, n-C18:1) + Phosphoethanolamine KDO(2)-lipid (A) in the periplasm. Phosphoethanolamine transferase (c-C16:1), encoded by WP_002662544.1.